Organism: Marinobacter subterrani. Proteins placed by automatic annotation (unreviewed entries).

Member: preQ1 synthase (EC 1.7.1.13). Genes: queF (Msub_10354, A0A0J7LZ74)
  7-aminomethyl-7-carbaguanine + 2 NADP(+) = 7-cyano-7-carbaguanine + 2 NADPH + 3 H(+) [RHEA:13409]
Member: tRNA-guanosine(34) preQ1 transglycosylase (EC 2.4.2.29). Genes: tgt (Msub_10371, A0A0J7J8G3)
  7-aminomethyl-7-carbaguanine + guanosine(34) in tRNA = 7-aminomethyl-7-carbaguanosine(34) in tRNA + guanine [RHEA:24104]
Member: S-adenosylmethionine:tRNA ribosyltransferase-isomerase (EC 2.4.99.17). Genes: queA (Msub_10370, A0A0J7LZ89)
  7-aminomethyl-7-carbaguanosine(34) in tRNA + S-adenosyl-L-methionine = epoxyqueuosine(34) in tRNA + adenine + L-methionine + 2 H(+) [RHEA:32155]
Member: epoxyqueuosine reductase (EC 1.17.99.6). Genes: queG (Msub_11933, A0A0J7JCZ0)
  epoxyqueuosine(34) in tRNA + AH2 = queuosine(34) in tRNA + A + H2O [RHEA:32159]

Pathway: tRNA-queuosine biosynthesis (trna modification) in Marinobacter subterrani.
